Organism: Dyadobacter koreensis. Proteins placed by automatic annotation (unreviewed entries).

Other members. Genes: SAMN04487995_4189 (A0A1H6Y4V6)

Pathway: dimethylallyl diphosphate biosynthesis (isoprenoid biosynthesis) in Dyadobacter koreensis.
